Reactions with no subsystem in Anaerostipes hadrus ERR1022288
Subsystem of AGORA2 Anaerostipes hadrus ERR1022288, a genome-scale metabolic model of Anaerostipes hadrus ERR1022288, version 2.01. It holds 5 reactions and 11 genes.

1. ATP synthase (four protons for one ATP) (ATPS4), EC 3.6.3.14
   ADP [cytosol] + 4 H+ [extracellular space] + phosphate [cytosol] → ATP [cytosol] + H2O [cytosol] + 3 H+ [cytosol]
   Genes: (ERR1022288.contigs.RAST.CDS.2251 or ERR1022288.contigs.RAST.CDS.2237) and unknown gene and (ERR1022288.contigs.RAST.CDS.2239 or ERR1022288.contigs.RAST.CDS.2253) and (ERR1022288.contigs.RAST.CDS.2254 or ERR1022288.contigs.RAST.CDS.2240) and unknown genes and (ERR1022288.contigs.RAST.CDS.2250 or ERR1022288.contigs.RAST.CDS.2236) and unknown gene and (ERR1022288.contigs.RAST.CDS.2238 or ERR1022288.contigs.RAST.CDS.2252)
   MetaNetX MNXR81785

2. Nitrate reductase (Ubiquinol-8) (NO3R1), EC 1.7.99.4
   2 H+ [cytosol] + Nitrate [cytosol] + Ubiquinol-8 [cytosol] → H2O [cytosol] + 2 H+ [extracellular space] + Nitrite [cytosol] + Ubiquinone-8 [cytosol]
   Genes: ERR1022288.contigs.RAST.CDS.224
   MetaNetX MNXR55771

3. nitrite Reductase (NADH) (NTRIR2x), EC 1.7.1.15
   5 H+ + 3 NADH + Nitrite → 2 H2O + 3 NAD+ + Ammonium  (cytosol)
   Genes: unknown genes and ERR1022288.contigs.RAST.CDS.224
   MetaNetX MNXR83471

4. Nitrate reductase (Menaquinol-8) (NO3R2), EC 1.7.99.4
   2 H+ [cytosol] + Menaquinol 8 [cytosol] + Nitrate [cytosol] → H2O [cytosol] + 2 H+ [extracellular space] + Menaquinone 8 [cytosol] + Nitrite [cytosol]
   Genes: ERR1022288.contigs.RAST.CDS.224
   MetaNetX MNXR69545

5. bio1
   0.0030965 10-Formyltetrahydrofolate + 0.0030965 2-Demethylmenaquinone 8 + 0.0030965 5-Methyltetrahydrofolate + 0.0030965 acyl carrier protein + 0.025011 Peptidoglycan polymer (n subunits) + 0.0030965 Adenosylcobalamin + 0.42793 L-alanine + 0.0030965 S-Adenosyl-L-methionine + 0.2467 L-arginine + 0.20083 L-asparagine + 0.20083 L-aspartate + 40.1102 ATP + 0.0030965 calcium(2+) + 0.0030965 Chloride + 0.010648 cardiolipin (tetraoctadecanoyl, n-C18:0) + 0.010648 cardiolipin (14-methyl-hexadecanoyl, anteiso-C17) + 0.010648 cardiolipin (15-methyl-hexadecanoyl, iso-C17) + 0.0030965 CoA + 0.0030965 Co2+ + 0.084104 CTP + 0.0030965 Cu2+ + 0.076147 L-cysteine + 0.020312 dATP + 0.011734 dCTP + 0.011734 dGTP + DNA replication + 0.020312 dTTP + 0.0030965 FAD + 0.0030965 Fe2+ + 0.0030965 Fe3+ + 0.21909 L-glutamine + 0.21909 L-glutamate + 0.50987 Glycine + 0.001806 glycerol teichoic acid (n=45), linked, unsubstituted + 0.001806 glycerol teichoic acid (n=45), linked, D-ala substituted + 0.001806 glycerol teichoic acid (n=45), linked, glucose substituted + 0.0030965 Reduced glutathione + 0.13541 GTP + 35.5403 H2O + 0.079264 L-histidine + 0.2418 L-isoleucine + 0.0030965 potassium + 0.37539 L-leucine + 0.28544 L-lysine + 0.1278 L-methionine + 0.0030965 magnesium + 0.0030965 Mn2+ + 0.0030965 Menaquinone 8 + 0.0030965 NAD+ + 0.0030965 NADP+ + 0.010648 phosphatidylethanolamine (dioctadecanoyl, n-C18:0) + 0.010648 Phosphatidylethanolamine (14-methyl-hexadecanoyl, anteiso-C17) + 0.010648 Phosphatidylethanolamine (15-methyl-hexadecanoyl, iso-C17) + 0.010648 Phosphatidylglycerol (dioctadecanoyl, n-C18:0) + 0.010648 Phosphatidylglycerol (14-methyl-hexadecanoyl, anteiso-C17) + 0.010648 Phosphatidylglycerol (15-methyl-hexadecanoyl, iso-C17) + 0.15452 L-phenylalanine + 0.0030965 Protoheme + 0.18435 L-proline + Protein biosynthesis + 0.0030965 Putrescine + 0.0030965 Pyridoxal 5-phosphate + 0.0030965 Ubiquinone-8 + 0.0030965 Riboflavin + RNA transcription + 0.17946 L-serine + 0.0030965 Siroheme + 0.0030965 sulfate + 0.0030965 Spermidine + 0.001885 minor teichoic acid (acetylgalactosamine glucose phosphate, n=30) + 0.0030965 5,6,7,8-Tetrahydrofolate + 0.0030965 Thiamine diphosphate + 0.21107 L-threonine + 0.047202 L-tryptophan + 0.12068 L-tyrosine + 0.025011 Undecaprenyl diphosphate + 0.090832 UTP + 0.35223 L-valine + 0.0030965 Zinc → 0.025011 Peptidoglycan polymer (n-1 subunits) + 40 ADP + 0.0030965 apoprotein + Produced biomass + 0.0030965 Cobinamide + 0.0030965 5,6-Dimethylbenzimidazole + 40 H+ + 39.9969 phosphate + 0.48461 Diphosphate  (cytosol)